Pathway: Arginine and proline metabolism - Christiangramia flava
KEGG pathway gfl00330
Organism: Christiangramia flava (Prokaryotes > Bacteria > Bacteroidota > Christiangramia)
Projected from a reference pathway through KEGG orthologs, so not all of it need apply to this organism.
Class: Metabolism > Amino acid metabolism

Proline metabolism (module M00972, complete in this genome):
(1) L-Ornithine <=> L-Glutamate 5-semialdehyde. L-Ornithine + 2-Oxoglutarate <=> L-Glutamate 5-semialdehyde + L-Glutamate (R00667, EC 2.6.1.13). Catalysed by ornithine--oxo-acid transaminase: GRFL_3618.
(2) L-Glutamate 5-semialdehyde <=> (S)-1-Pyrroline-5-carboxylate. L-Glutamate 5-semialdehyde <=> (S)-1-Pyrroline-5-carboxylate + H2O (R03314). Non-enzymatic.
(3) (S)-1-Pyrroline-5-carboxylate <=> L-Proline. L-Proline + NAD+ <=> (S)-1-Pyrroline-5-carboxylate + NADH + H+ (R01248, EC 1.5.1.2). Catalysed by pyrroline-5-carboxylate reductase: GRFL_0052, GRFL_0168. Alternatively: L-Proline + NADP+ <=> (S)-1-Pyrroline-5-carboxylate + NADPH + H+ (R01251, EC 1.5.1.2). Catalysed by pyrroline-5-carboxylate reductase: GRFL_0052, GRFL_0168.
(4) L-Proline => (S)-1-Pyrroline-5-carboxylate. L-Proline + Quinone <=> (S)-1-Pyrroline-5-carboxylate + Hydroquinone (R01253, EC 1.5.5.2). Catalysed by proline dehydrogenase: GRFL_3183.

Proline biosynthesis, glutamate => proline (module M00015, complete in this genome):
(1) L-Glutamate => L-Glutamyl 5-phosphate. ATP + L-Glutamate <=> ADP + L-Glutamyl 5-phosphate (R00239, EC 2.7.2.11). Catalysed by glutamate 5-kinase: GRFL_0053.
(2) L-Glutamyl 5-phosphate => L-Glutamate 5-semialdehyde. L-Glutamate 5-semialdehyde + Orthophosphate + NADP+ <=> L-Glutamyl 5-phosphate + NADPH + H+ (R03313, EC 1.2.1.41). Catalysed by glutamate-5-semialdehyde dehydrogenase: GRFL_0054.
(3) L-Glutamate 5-semialdehyde <=> (S)-1-Pyrroline-5-carboxylate. L-Glutamate 5-semialdehyde <=> (S)-1-Pyrroline-5-carboxylate + H2O (R03314). Non-enzymatic.
(4) (S)-1-Pyrroline-5-carboxylate <=> L-Proline. Reaction R01251 (GRFL_0052, GRFL_0168), as in step 3 of module M00972.

Further reactions:
N-Succinyl-L-glutamate => L-Glutamate. N-Succinyl-L-glutamate + H2O <=> L-Glutamate + Succinate (R00411, EC 3.5.1.96). Catalysed by succinylglutamate desuccinylase: GRFL_3471.
L-Arginine => Agmatine. L-Arginine <=> Agmatine + CO2 (R00566, EC 4.1.1.19). Catalysed by arginine decarboxylase: GRFL_1789.
N4-Acetylaminobutanal => 4-Acetamidobutanoate. N4-Acetylaminobutanal + NAD+ + H2O <=> 4-Acetamidobutanoate + NADH + H+ (R05050, EC 1.2.1.3). Catalysed by aldehyde dehydrogenase (NAD+): GRFL_2189.
L-Glutamate 5-semialdehyde => L-Glutamate. L-Glutamate 5-semialdehyde + NADP+ + H2O <=> L-Glutamate + NADPH + H+ (R13148, EC 1.2.1.88). Catalysed by 1-pyrroline-5-carboxylate dehydrogenase: GRFL_2211.
4-Guanidinobutanamide => 4-Guanidinobutanoate. 4-Guanidinobutanamide + H2O <=> 4-Guanidinobutanoate + Ammonia (R03180, EC 3.5.1.4). Catalysed by amidase: GRFL_2570.
4-Aminobutyraldehyde => 4-Aminobutanoate. 4-Aminobutyraldehyde + NADP+ + H2O <=> 4-Aminobutanoate + NADPH + H+ (R01986, EC 1.2.1.3). Catalysed by aldehyde dehydrogenase (NAD+): GRFL_2189.
4-Aminobutyraldehyde => 4-Aminobutanoate. 4-Aminobutyraldehyde + NAD+ + H2O <=> 4-Aminobutanoate + NADH + H+ (R02549, EC 1.2.1.3). Catalysed by aldehyde dehydrogenase (NAD+): GRFL_2189.
Putrescine => N-Acetylputrescine. Acetyl-CoA + Putrescine <=> CoA + N-Acetylputrescine (R01154, EC 2.3.1.57). Catalysed by diamine N-acetyltransferase: GRFL_0445.
N1-(3-Aminopropyl)agmatine => Urea + Spermidine. N1-(3-Aminopropyl)agmatine + H2O <=> Spermidine + Urea (R10347, EC 3.5.3.24). Catalysed by N1-aminopropylagmatine ureohydrolase: GRFL_1788.
Creatinine <=> Creatine. Creatinine + H2O <=> Creatine (R01884, EC 3.5.2.10). Catalysed by creatinine amidohydrolase: GRFL_1852.
L-Glutamate 5-semialdehyde => L-Glutamate. L-Glutamate 5-semialdehyde + NAD+ + H2O <=> L-Glutamate + NADH + H+ (R00245, EC 1.2.1.88). Catalysed by 1-pyrroline-5-carboxylate dehydrogenase: GRFL_2211.
(S)-1-Pyrroline-5-carboxylate => L-Glutamate. (S)-1-Pyrroline-5-carboxylate + NAD+ + 2 H2O <=> L-Glutamate + NADH + H+ (R00707, EC 1.2.1.88). Catalysed by 1-pyrroline-5-carboxylate dehydrogenase: GRFL_2211.
L-1-Pyrroline-3-hydroxy-5-carboxylate => Hydroxyproline. Hydroxyproline + NAD+ <=> L-1-Pyrroline-3-hydroxy-5-carboxylate + NADH + H+ (R03291, EC 1.5.1.2). Catalysed by pyrroline-5-carboxylate reductase: GRFL_0052, GRFL_0168.
L-1-Pyrroline-3-hydroxy-5-carboxylate => Hydroxyproline. Hydroxyproline + NADP+ <=> L-1-Pyrroline-3-hydroxy-5-carboxylate + NADPH + H+ (R03293, EC 1.5.1.2). Catalysed by pyrroline-5-carboxylate reductase: GRFL_0052, GRFL_0168.
L-4-Hydroxyglutamate semialdehyde => L-erythro-4-Hydroxyglutamate. L-erythro-4-Hydroxyglutamate + NADH + H+ <=> L-4-Hydroxyglutamate semialdehyde + NAD+ + H2O (R05051, EC 1.2.1.88). Catalysed by 1-pyrroline-5-carboxylate dehydrogenase: GRFL_2211.
L-erythro-4-Hydroxyglutamate => (4R)-4-Hydroxy-2-oxoglutarate. L-erythro-4-Hydroxyglutamate + 2-Oxoglutarate <=> (4R)-4-Hydroxy-2-oxoglutarate + L-Glutamate (R05052, EC 2.6.1.1). Catalysed by aspartate aminotransferase: GRFL_0668, GRFL_2207.
L-1-Pyrroline-3-hydroxy-5-carboxylate => L-erythro-4-Hydroxyglutamate. L-1-Pyrroline-3-hydroxy-5-carboxylate + NAD+ + 2 H2O <=> L-erythro-4-Hydroxyglutamate + NADH + H+ (R04444, EC 1.2.1.88). Catalysed by 1-pyrroline-5-carboxylate dehydrogenase: GRFL_2211.
L-1-Pyrroline-3-hydroxy-5-carboxylate => L-erythro-4-Hydroxyglutamate. L-1-Pyrroline-3-hydroxy-5-carboxylate + NADP+ + 2 H2O <=> L-erythro-4-Hydroxyglutamate + NADPH + H+ (R04445, EC 1.2.1.88). Catalysed by 1-pyrroline-5-carboxylate dehydrogenase: GRFL_2211.

Modules complete in this genome:
Proline biosynthesis, glutamate => proline (M00015)
Proline degradation, proline => glutamate (M00970)
Proline metabolism (M00972)
